Organism: Truepera radiovictrix DSM 17093. Proteins placed by automatic annotation (unreviewed entries).

Sub-pathway: CTP from cytidine
Step 1 of 3: uridine/cytidine kinase (EC 2.7.1.48). Genes: udk (Trad_1955, D7CQT5)
  cytidine + ATP = CMP + ADP + H(+) [RHEA:24674]
  uridine + ATP = UMP + ADP + H(+) [RHEA:16825]

Pathway: CTP biosynthesis via salvage pathway (pyrimidine metabolism) in Truepera radiovictrix DSM 17093.
